One subsystem of Path2Models BMID000000140980, a genome-scale metabolic model of Erwinia carotovora subsp. atroseptica (strain SCRI 1043 / ATCC BAA-672): 12 reactions and 15 genes.
The model assigns no subsystems; reactions are grouped by the KEGG pathway of their KEGG reaction, so a group may be only a fragment of its pathway. Arrows are two-way because the pipeline did not curate directions.

1. 4-aminobutanal:NAD+ 1-oxidoreductase, EC 1.2.1.-, 1.2.1.19, 1.2.1.3
   H2O + 4-ammoniobutanal + NAD(+) <-> 2 H(+) + NADH(2-) + 4-aminobutanoate  (intracellular)
   Genes: ECA1542 or MetaCyc_GJNB_1579_MONOMER

2. 3-Oxopropanoate:NAD+ oxidoreductase (decarboxylating, CoA-acetylating), EC 1.2.1.-, 1.2.1.18, 1.2.1.27
   CoA + 3-oxopropanoate + NAD(+) <-> NADH(2-) + CO(2) + acetyl-CoA(4-)  (intracellular)
   Genes: ECA1456

3. 3-Oxopropanoate:NADP+ oxidoreductase (decarboxylating, CoA-acetylating), EC 1.2.1.-, 1.2.1.18
   CO(2) + acetyl-CoA(4-) + NADPH <-> CoA + 3-oxopropanoate + NADP(+)  (intracellular)
   Genes: ECA1456

4. beta-alanine:2-oxoglutarate aminotransferase, EC 2.6.1.19, 2.6.1.55
   3-oxopropanoate + L-glutamate <-> beta-alanine zwitterion + 2-oxoglutarate  (intracellular)
   Genes: ECA2053 or MetaCyc_GJNB_2094_MONOMER

5. (R)-Pantoate:beta-alanine ligase (AMP-forming), EC 6.3.2.1
   H(+) + diphosphate(3-) + AMP + (R)-pantothenate <-> beta-alanine zwitterion + ATP + (R)-pantoate  (intracellular)
   Genes: ECA3322 or MetaCyc_GJNB_3378_MONOMER

6. L-aspartate 1-carboxy-lyase (beta-alanine-forming), EC 4.1.1.11, 4.1.1.15
   H(+) + L-aspartate(1-) <-> CO(2) + beta-alanine zwitterion  (intracellular)
   Genes: ECA3323 or MetaCyc_GJNB_3379_MONOMER

7. L-Alanine:3-oxopropanoate aminotransferase, EC 2.6.1.18
   3-oxopropanoate + L-alanine zwitterion <-> beta-alanine zwitterion + pyruvate  (intracellular)
   Genes: ECA2053

8. N-Carbamoyl-beta-alanine amidohydrolase, EC 3.5.1.6
   2 H(+) + H2O + N-carbamoyl-beta-alaninate <-> CO(2) + beta-alanine zwitterion + NH4(+)  (intracellular)
   Genes: MetaCyc_GJNB_4369_MONOMER

9. 5,6-Dihydrouracil:NADP+ oxidoreductase, EC 1.3.1.1, 1.3.1.2
   H(+) + uracil + NADPH <-> NADP(+) + 5,6-dihydrouracil  (intracellular)

10. 5,6-Dihydrouracil amidohydrolase, EC 3.5.2.2
   H2O + 5,6-dihydrouracil <-> H(+) + N-carbamoyl-beta-alaninate  (intracellular)
   Genes: MetaCyc_GJNB_2682_MONOMER

11. S-adenosylmethioninamine:spermidine 3-aminopropyltransferase, EC 2.5.1.16, 2.5.1.22
   H(+) + 5'-S-methyl-5'-thioadenosine + spermine(4+) <-> spermidine(3+) + S-adenosylmethioninaminium  (intracellular)
   Genes: ECA3333 or MetaCyc_GJNB_3389_MONOMER

12. 3-Hydroxypropionyl-CoA hydro-lyase, EC 4.2.1.116, 4.2.1.17
   H2O + acryloyl-CoA(4-) <-> 3-hydroxypropanoyl-CoA(4-)  (intracellular)
   Genes: ECA0208 or ECA3078

Genes: ECA1542, MetaCyc_GJNB_1579_MONOMER, ECA3333, MetaCyc_GJNB_3389_MONOMER, ECA0208, ECA3078, ECA1456, ECA2053, MetaCyc_GJNB_2094_MONOMER, ECA3322, MetaCyc_GJNB_3378_MONOMER, ECA3323, MetaCyc_GJNB_3379_MONOMER, MetaCyc_GJNB_4369_MONOMER, MetaCyc_GJNB_2682_MONOMER

Subsystem: beta-Alanine metabolism